Organism: Danio rerio

Ligands in cell-cell communication lists:
- ada (Adenosine deaminase): listed by ConnectomeDB2025; inferred from the human pair; PMID 15213224
- ccl35.1: listed by ConnectomeDB2025; inferred from the human pair; PMID 9516414
- fn1b: listed by ConnectomeDB2025; inferred from the human pair; PMID 12716896

Receptor: dpp4